# Toluene degradation - Bradyrhizobium daqingense
KEGG pathway bdg00623
Organism: Bradyrhizobium daqingense (Prokaryotes > Bacteria > Alphaproteobacteria > Bradyrhizobium)
Derived from the reference map by orthology, which does not show that the pathway is active here.
Only part of this genome's gene assignments is listed here.
Class: Metabolism > Xenobiotics biodegradation and metabolism

Reactions:
- 3-Chloro-2-methyldienelactone => 3-Chloro-2-methylmaleylacetate. 3-Chloro-2-methyldienelactone + H2O <=> 3-Chloro-2-methylmaleylacetate (R09220, EC 3.1.1.45). Catalysed by carboxymethylenebutenolidase: LPJ38_03355, LPJ38_13320.
- 2-Chloro-5-methyl-cis-dienelactone => 2-Chloro-5-methylmaleylacetate. 2-Chloro-5-methyl-cis-dienelactone + H2O <=> 2-Chloro-5-methylmaleylacetate (R09222, EC 3.1.1.45). Catalysed by carboxymethylenebutenolidase: LPJ38_03355, LPJ38_13320.
- 2-Chloro-5-methylmaleylacetate => 5-Methylmaleylacetate. 2-Chloro-5-methylmaleylacetate + NADH + H+ <=> 5-Methylmaleylacetate + NAD+ + Hydrochloric acid (R09223, EC 1.3.1.32). Catalysed by maleylacetate reductase: LPJ38_19285.
- 5-Methylmaleylacetate => 2-Methyl-3-oxoadipate. 5-Methylmaleylacetate + NADH + H+ <=> 2-Methyl-3-oxoadipate + NAD+ (R09224, EC 1.3.1.32). Catalysed by maleylacetate reductase: LPJ38_19285.
